Gut microbiome atlas model msp_0653: Peptidoglycan biosynthesis
Organism: Muribaculaceae bacterium sp2 (metagenomic species pangenome msp_0653)
8 reactions.
The model file names no subsystems; reactions are grouped by the subsystem or pathway that their identifiers have in BiGG, VMH, KEGG or MetaCyc, so a group may be only a fragment of its pathway.

- ATP + Ala-Ala + UDP-N-acetylmuramoyl-L-alanyl-D-glutamyl-L-lysine => ADP + Phosphate + H+ + UDP-N-acetylmuramoyl-L-alanyl-D-glutamyl-L-lysyl-D-alanyl-D-alanine in the cytosol. UDP-N-acetylmuramoyl-L-alanyl-D-glutamyl-L-lysine:alanyl-D-alanine (EC 6.3.2.10), no gene assigned.
- ATP + Ala-Ala + UDP-N-acetylmuramoyl-L-alanyl-gamma-D-glutamyl-L-lysine => ADP + Phosphate + H+ + UDPMurAc(oyl-L-Ala-D-gamma-Glu-L-Lys-D-Ala-D-Ala) in the cytosol. UDP-N-acetylmuramoyl-L-alanyl-D-glutamyl-L-lysine:alanyl-D-alanine (EC 6.3.2.10), no gene assigned.
- Undecaprenylphosphate + UDPMurAc(oyl-L-Ala-D-gamma-Glu-L-Lys-D-Ala-D-Ala) <=> UMP + MurAc(oyl-L-Ala-D-gamma-Glu-L-Lys-D-Ala-D-Ala)-diphospho- undecaprenol in the cytosol. UDPMurAc(oyl-L-Ala-D-gamma-Glu-L-Lys-D-Ala-D-Ala):undecaprenyl- (EC 2.7.8.13), no gene assigned.
- Undecaprenylphosphate + UDP-N-acetylmuramoyl-L-alanyl-D-glutamyl-6-carboxy-L-lysyl-D-alanyl- D-alanine <=> UMP + Undecaprenyl-diphospho-N-acetylmuramoyl-L-alanyl-D-glutamyl-meso-2-6-diaminopimeloyl-D-alanyl-D-alanine in the cytosol. UDPMurAc(oyl-L-Ala-D-gamma-Glu-L-Lys-D-Ala-D-Ala):undecaprenyl- (EC 2.7.8.13), no gene assigned.
- UDP-N-acetylglucosamine + Undecaprenyl-diphospho-N-acetylmuramoyl-L-alanyl-D-glutamyl-meso-2-6-diaminopimeloyl-D-alanyl-D-alanine <=> UDP + Undecaprenyl-diphospho-N-acetylmuramoyl--N-acetylglucosamine-L-ala-D-glu-meso-2-6-diaminopimeloyl-D-ala-D-ala in the cytosol. UDP-N-acetylglucosamine-N-acetylmuramyl-(pentapeptide)pyrophosphoryl-undecaprenol N-acetylglucosamine transferase (EC 2.4.1.227), no gene assigned.
- UDP-N-acetylglucosamine + MurAc(oyl-L-Ala-D-gamma-Glu-L-Lys-D-Ala-D-Ala)-diphospho- undecaprenol <=> UDP + Undecaprenyl-diphospho-N-acetylmuramoyl-(N-acetylglucosamine)-L-alanyl-gamma-D-glutamyl-L-lysyl-D-alanyl-D-alanine in the cytosol. UDP-N-acetylglucosamine-N-acetylmuramyl-(pentapeptide)pyrophosphoryl-undecaprenol N-acetylglucosamine transferase (EC 2.4.1.227), no gene assigned.
- ATP + NH3 + Undecaprenyl-diphospho-N-acetylmuramoyl-(N-acetylglucosamine)-L-alanyl-gamma-D-glutamyl-L-lysyl-D-alanyl-D-alanine => ADP + Phosphate + H+ + Undecaprenyl-diphospho-N-acetylmuramoyl-(N-acetylglucosamine)-L-alanyl-D-isoglutaminyl-L-lysyl-D-alanyl-D-alanine in the cytosol. Undecaprenyl-diphospho-N-acetylmuramoyl-(N-acetylglucosamine)- (EC 6.3.1.2), no gene assigned.
- H2O + Bactoprenyl diphosphate => Phosphate + H+ + Undecaprenylphosphate in the cytosol. Undecaprenyl-diphosphate phosphohydrolase (EC 3.6.1.27), no gene assigned.